Pathway: Toluene degradation - Corynebacterium suranareeae
KEGG pathway csur00623
Organism: Corynebacterium suranareeae (Prokaryotes > Bacteria > Actinomycetota > Corynebacterium)
Projected from a reference pathway through KEGG orthologs, so not all of it need apply to this organism.
Class: Metabolism > Xenobiotics biodegradation and metabolism

## Reactions
  Benzyl alcohol => Benzaldehyde. Benzyl alcohol + NAD+ <=> Benzaldehyde + NADH + H+ (R01763, EC 1.1.1.90). Catalysed by aryl-alcohol dehydrogenase: N24_2537.
  3-Cresol => 2,3-Dihydroxytoluene. 3-Cresol + Oxygen + NADPH + H+ <=> 2,3-Dihydroxytoluene + NADP+ + H2O (R03566, EC 1.14.13.7). Catalysed by phenol 2-monooxygenase (NADPH): N24_2763.
  4-Methylcatechol => 3-Methyl-cis,cis-hexadienedioate. 4-Methylcatechol + Oxygen <=> 3-Methyl-cis,cis-hexadienedioate (R05299, EC 1.13.11.1). Catalysed by catechol 1,2-dioxygenase: N24_2473.
  3-Methyl-cis,cis-hexadienedioate => 4-Methylmuconolactone. 4-Methylmuconolactone <=> 3-Methyl-cis,cis-hexadienedioate (R05300, EC 5.5.1.1). Catalysed by muconate cycloisomerase: N24_2472.
  3-Methyl-cis,cis-hexadienedioate <=> 3-Methylmuconolactone (R09229, EC 5.5.1.1). Catalysed by muconate cycloisomerase: N24_2472.
  2-Chloro-5-methylmaleylacetate => 5-Methylmaleylacetate. 2-Chloro-5-methylmaleylacetate + NADH + H+ <=> 5-Methylmaleylacetate + NAD+ + Hydrochloric acid (R09223, EC 1.3.1.32). Catalysed by maleylacetate reductase: N24_3141, N24_1280.
  5-Methylmaleylacetate => 2-Methyl-3-oxoadipate. 5-Methylmaleylacetate + NADH + H+ <=> 2-Methyl-3-oxoadipate + NAD+ (R09224, EC 1.3.1.32). Catalysed by maleylacetate reductase: N24_3141, N24_1280.
